Ubiquinone and other terpenoid-quinone biosynthesis - Siniperca chuatsi (mandarin fish)
KEGG pathway schu00130
Organism: Siniperca chuatsi (mandarin fish) (Eukaryotes > Animals > Fishes > other Teleostei)
Derived from the reference map by orthology, which does not show that the pathway is active here.
Class: Metabolism > Metabolism of cofactors and vitamins

Ubiquinone (UQ), also called coenzyme Q, and plastoquinone (PQ) are electron carriers in oxidative phosphorylation and photosynthesis, respectively. The quinoid nucleus of ubiquinone is derived from the shikimate pathway; 4-hydroxybenzoate is directly formed from chorismate in bacteria, while it can be formed from either chorismate or tyrosine in yeast. The following biosynthesis of terpenoid moiety involves reactions of prenylation, decarboxylation, and three hydroxylations alternating with three methylations. The order of these reactions are somewhat different between bacteria and yeast. Phylloquinone (vitamin K1), menaquinone (vitamin K2), and tocopherol (vitamin E) are fat-soluble vitamins. Phylloquinone is a compound present in all photosynthetic plants serving as a cofactor for photosystem I-mediated electron transport. Menaquinone is an obligatory component of the electron-transfer pathway in bacteria.

Ubiquinone biosynthesis, eukaryotes, 4-hydroxybenzoate + polyprenyl-PP => ubiquinone (module M00128, complete in this genome)
1. 4-Hydroxybenzoate + all-trans-Polyprenyl diphosphate => 4-Hydroxy-3-polyprenylbenzoate. all-trans-Polyprenyl diphosphate + 4-Hydroxybenzoate <=> 4-Hydroxy-3-polyprenylbenzoate + Diphosphate (R05000, EC 2.5.1.39). Catalysed by 4-hydroxybenzoate polyprenyltransferase: coq2 (122875811).
2. 4-Hydroxy-3-polyprenylbenzoate => 3,4-Dihydroxy-5-polyprenylbenzoate. 4-Hydroxy-3-polyprenylbenzoate + 2 Reduced [2Fe-2S] ferredoxin + Oxygen + 2 H+ <=> 3,4-Dihydroxy-5-polyprenylbenzoate + 2 Oxidized [2Fe-2S] ferredoxin + H2O (R08770, EC 1.14.15.45). Catalysed by 4-hydroxy-3-polyprenylbenzoate 5-hydroxylase / 2-methoxy-6-polyprenylphenol 4-hydroxylase: coq6 (122861428).
3. 3,4-Dihydroxy-5-polyprenylbenzoate => 3-Methoxy-4-hydroxy-5-polyprenylbenzoate. 3,4-Dihydroxy-5-polyprenylbenzoate + S-Adenosyl-L-methionine <=> 3-Methoxy-4-hydroxy-5-polyprenylbenzoate + S-Adenosyl-L-homocysteine (R08771, EC 2.1.1.114). Catalysed by polyprenyldihydroxybenzoate methyltransferase / 3-demethylubiquinol 3-O-methyltransferase: coq3 (122881223).
4. 3-Methoxy-4-hydroxy-5-polyprenylbenzoate => 2-Polyprenyl-6-methoxyphenol. 3-Methoxy-4-hydroxy-5-polyprenylbenzoate <=> 2-Polyprenyl-6-methoxyphenol + CO2 (R08772, EC 4.1.1.130). Catalysed by 4-hydroxy-3-methoxy-5-polyprenylbenzoate decarboxylase: coq4 (122865201).
5. 2-Polyprenyl-6-methoxyphenol => 2-Methoxy-6-all-trans-polyprenyl-1,4-benzoquinol. 2-Polyprenyl-6-methoxyphenol + 2 Reduced [2Fe-2S] ferredoxin + Oxygen + 2 H+ <=> 2-Methoxy-6-all-trans-polyprenyl-1,4-benzoquinol + 2 Oxidized [2Fe-2S] ferredoxin + H2O (R13426, EC 1.14.15.46). Catalysed by 4-hydroxy-3-polyprenylbenzoate 5-hydroxylase / 2-methoxy-6-polyprenylphenol 4-hydroxylase: coq6.
6. 2-Methoxy-6-all-trans-polyprenyl-1,4-benzoquinol => 5-Methoxy-2-methyl-3-(all-trans-polyprenyl)benzene-1,4-diol. S-Adenosyl-L-methionine + 2-Methoxy-6-all-trans-polyprenyl-1,4-benzoquinol <=> S-Adenosyl-L-homocysteine + 5-Methoxy-2-methyl-3-(all-trans-polyprenyl)benzene-1,4-diol (R09737, EC 2.1.1.201). Catalysed by 2-methoxy-6-polyprenyl-1,4-benzoquinol methylase: coq5 (122876513).
7. 5-Methoxy-2-methyl-3-(all-trans-polyprenyl)benzene-1,4-diol <=> 2-Polyprenyl-3-methyl-6-methoxy-1,4-benzoquinone. Reaction R13456. No gene is listed for this step.
8. 2-Polyprenyl-3-methyl-6-methoxy-1,4-benzoquinone => 2-Polyprenyl-3-methyl-5-hydroxy-6-methoxy-1,4-benzoquinone. 2-Polyprenyl-3-methyl-6-methoxy-1,4-benzoquinone + NADH + Oxygen <=> 2-Polyprenyl-3-methyl-5-hydroxy-6-methoxy-1,4-benzoquinone + NAD+ + H2O (R13408, EC 1.14.13.253). Catalysed by 3-demethoxyubiquinone 3-hydroxylase (NADH): coq7 (122873761).
9. 2-Polyprenyl-3-methyl-5-hydroxy-6-methoxy-1,4-benzoquinone <=> Ubiquinone. 2-Polyprenyl-3-methyl-5-hydroxy-6-methoxy-1,4-benzoquinone + S-Adenosyl-L-methionine <=> Ubiquinone + S-Adenosyl-L-homocysteine (R08781, EC 2.1.1.64). Catalysed by polyprenyldihydroxybenzoate methyltransferase / 3-demethylubiquinol 3-O-methyltransferase: coq3.

Further reactions
5-Methoxy-2-methyl-3-(all-trans-polyprenyl)benzene-1,4-diol => 3-Demethylubiquinol. 5-Methoxy-2-methyl-3-(all-trans-polyprenyl)benzene-1,4-diol + Reduced acceptor + Oxygen <=> 3-Demethylubiquinol + Acceptor + H2O (R12067, EC 1.14.99.60). Catalysed by 3-demethoxyubiquinol 3-hydroxylase: coq7.
Phylloquinol => Vitamin K1 epoxide. Gla protein + Vitamin K1 epoxide + H2O <=> Gla protein precursor + Phylloquinol + CO2 + Oxygen (R05144, EC 4.1.1.90). Catalysed by vitamin K-dependent gamma-carboxylase: ggcx (122866046).
Vitamin K1 epoxide => Phylloquinone. Phylloquinone + Oxidized dithiothreitol + H2O <=> Vitamin K1 epoxide + Dithiothreitol (R03511, EC 1.17.4.4). Catalysed by vitamin-K-epoxide reductase (warfarin-sensitive): vkorc1 (122867176), vkorc1l1 (122888441).
Phylloquinone => Phylloquinol. Phylloquinone + NADH + H+ <=> Phylloquinol + NAD+ (R03816, EC 1.6.5.2). Catalysed by NAD(P)H dehydrogenase (quinone): nqo1 (122873337), 122886065.
Links 2-Polyprenyl-3-methyl-6-methoxy-1,4-benzoquinone and 2-Polyprenyl-3-methyl-5-hydroxy-6-methoxy-1,4-benzoquinone. 2-Polyprenyl-3-methyl-6-methoxy-1,4-benzoquinone + Reduced acceptor + Oxygen <=> 2-Polyprenyl-3-methyl-5-hydroxy-6-methoxy-1,4-benzoquinone + Acceptor + H2O (R08775, EC 1.14.13.-). Catalysed by 3-demethoxyubiquinol 3-hydroxylase: coq7.
Menaquinol => 2,3-Epoxymenaquinone. 2,3-Epoxymenaquinone + Gla protein + H2O <=> Menaquinol + Gla protein precursor + CO2 + Oxygen (R09991, EC 4.1.1.90). Catalysed by vitamin K-dependent gamma-carboxylase: ggcx.
2,3-Epoxymenaquinone => Menaquinone. 2,3-Epoxymenaquinone + Dithiothreitol <=> Menaquinone + Oxidized dithiothreitol + H2O (R09992, EC 1.17.4.4). Catalysed by vitamin-K-epoxide reductase (warfarin-sensitive): vkorc1, vkorc1l1.
Menaquinone => Menaquinol. Menaquinone + H+ + NADH <=> Menaquinol + NAD+ (R02964, EC 1.6.5.2). Catalysed by NAD(P)H dehydrogenase (quinone): nqo1, 122886065.
L-Tyrosine => 3-(4-Hydroxyphenyl)pyruvate. L-Tyrosine + 2-Oxoglutarate <=> 3-(4-Hydroxyphenyl)pyruvate + L-Glutamate (R00734, EC 2.6.1.5). Catalysed by tyrosine aminotransferase: tat (122874450).
3-(4-Hydroxyphenyl)pyruvate => Homogentisate. 3-(4-Hydroxyphenyl)pyruvate + Oxygen <=> Homogentisate + CO2 (R02521, EC 1.13.11.27). Catalysed by 4-hydroxyphenylpyruvate dioxygenase: hpdb (122876608), hpda (122887710).
2-Hexaprenyl-3-methyl-5-hydroxy-6-methoxy-1,4-benzoquinone => Ubiquinone. 2-Hexaprenyl-3-methyl-5-hydroxy-6-methoxy-1,4-benzoquinone + S-Adenosyl-L-methionine <=> Ubiquinone-6 + S-Adenosyl-L-homocysteine (R02175, EC 2.1.1.64). Catalysed by polyprenyldihydroxybenzoate methyltransferase / 3-demethylubiquinol 3-O-methyltransferase: coq3.
S-Adenosyl-L-methionine + 3-Demethylubiquinone-9 <=> S-Adenosyl-L-homocysteine + Ubiquinone-9 (R07235, EC 2.1.1.64). Catalysed by polyprenyldihydroxybenzoate methyltransferase / 3-demethylubiquinol 3-O-methyltransferase: coq3.
2-Polyprenyl-6-methoxyphenol + Oxygen <=> 2-Polyprenyl-6-methoxy-1,4-benzoquinone + H2O (R08773, EC 1.14.13.-). Catalysed by 4-hydroxy-3-polyprenylbenzoate 5-hydroxylase / 2-methoxy-6-polyprenylphenol 4-hydroxylase: coq6.
2-Polyprenyl-6-methoxy-1,4-benzoquinone + S-Adenosyl-L-methionine <=> 2-Polyprenyl-3-methyl-6-methoxy-1,4-benzoquinone + S-Adenosyl-L-homocysteine (R08774). Catalysed by 2-methoxy-6-polyprenyl-1,4-benzoquinol methylase: coq5.

Modules complete in this genome
Ubiquinone biosynthesis, eukaryotes, 4-hydroxybenzoate + polyprenyl-PP => ubiquinone (M00128)
